Coenzyme metabolism > coenzyme A biosynthesis > pantothenate kinase
Sorghum bicolor, MapMan bin assignment (PLAZA 5.0)

Identifier: 7.4.2
Parent bin: Coenzyme metabolism > coenzyme A biosynthesis

Genes assigned to this bin (2):
- LOC8063305 (pantothenate kinase 2)
- LOC110431044 (pantothenate kinase 1-like)
